Organism: Bradyrhizobium cytisi. Proteins placed by automatic annotation (unreviewed entries).

Member. Genes: hypF (FXB38_38375, A0A5S4VWL0)
  C-terminal L-cysteinyl-[HypE protein] + carbamoyl phosphate + ATP + H2O = C-terminal S-carboxamide-L-cysteinyl-[HypE protein] + AMP + phosphate + diphosphate + H(+) [RHEA:55636]

Pathway: [NiFe] hydrogenase maturation (protein modification) in Bradyrhizobium cytisi.
